A KEGG organism pathway
Organism: Pseudochrobactrum algeriensis (Prokaryotes > Bacteria > Alphaproteobacteria > Pseudochrobactrum)
Derived from the reference map by orthology, which does not show that the pathway is active here.
Only part of this genome's gene assignments is listed here.

[Genes]
* petA (KHQ08_12295): ubiquinol-cytochrome c reductase iron-sulfur subunit [K00411; EC 7.1.1.8]
* rocF (KHQ08_08130): arginase [K01476; EC 3.5.3.1]

The pathway described above: Efferocytosis - Pseudochrobactrum algeriensis
KEGG pathway pscq04148
Class: Cellular Processes > Transport and catabolism
